S-adenosylmethioninamine biosynthesis in Niallia circulans

Class: Amine and polyamine biosynthesis. Proteins placed by automatic annotation (unreviewed entries).

Sub-pathway: S-adenosylmethioninamine from S-adenosyl-L-methionine
Step 1 of 1: adenosylmethionine decarboxylase (EC 4.1.1.50). Genes: speD (ABW02_23725, A0A0J1I0Y6)
  S-adenosyl-L-methionine + H(+) = S-adenosyl 3-(methylsulfanyl)propylamine + CO2 [RHEA:15981]
